Pathway: Alzheimer disease - Equus caballus (horse) (part 2 of 2)
KEGG pathway ecb05010
Organism: Equus caballus (horse) (Eukaryotes > Animals > Mammals > Perissodactyla)
Projected from a reference pathway through KEGG orthologs, so not all of it need apply to this organism.

Genes
- WNT5A (100059157): protein Wnt-5a isoform X1 [K00444]
- XBP1 (100059209): LOW QUALITY PROTEIN: X-box-binding protein 1 [K09027]
- TUBA4A (100059249): tubulin alpha-4A chain [K07374]
- 100059285: tubulin alpha-1D chain [K07374]
- NRAS (100059469): GTPase NRas [K07828]
- TNFRSF1A (100059548): tumor necrosis factor receptor superfamily member 1A [K03158]
- NDUFV1 (100059569): NADH dehydrogenase [ubiquinone] flavoprotein 1, mitochondrial [K03942; EC 7.1.1.2]
- TUBB4B (100059595): tubulin beta-4B chain [K07375]
- UQCRB (100059627): cytochrome b-c1 complex subunit 7 [K00417]
- PSMB4 (100059821): proteasome subunit beta type-4 [K02736; EC 3.4.25.1]
- ATP5F1B (100059825): ATP synthase subunit beta, mitochondrial [K02133; EC 7.1.2.2]
- GRIN1 (100059861): glutamate receptor ionotropic, NMDA 1 isoform X1 [K05208]
- IRS4 (100059954): insulin receptor substrate 4 [K17446]
- HSD17B10 (100060335): 3-hydroxyacyl-CoA dehydrogenase type-2 isoform X2 [K08683; EC 1.1.1.35, 1.1.1.178]
- GRM5 (100060364): metabotropic glutamate receptor 5 isoform X1 [K04604]
- NDUFB8 (100060451): NADH dehydrogenase [ubiquinone] 1 beta subcomplex subunit 8, mitochondrial [K03964]
- LOC100060521 (100060521): nicotinic acetylcholine receptor alpha-7 [K04809]
- CSNK1A1 (100060556): casein kinase I isoform X2 [K08957; EC 2.7.11.1]
- NDUFB11 (100060719): NADH dehydrogenase [ubiquinone] 1 beta subcomplex subunit 11, mitochondrial [K11351]
- BECN2 (100060790): beclin-2 [K08334]
- WIPI2 (100060823): WD repeat domain phosphoinositide-interacting protein 2 isoform X1 [K17908]
- GSK3B (100061033): glycogen synthase kinase-3 beta isoform X6 [K03083; EC 2.7.11.26]
- WNT9A (100061110): protein Wnt-9a isoform X1 [K01064]
- AKT1 (100061130): RAC-alpha serine/threonine-protein kinase isoform X1 [K04456; EC 2.7.11.1]
- WNT3A (100061145): protein Wnt-3a [K00312]
- ARAF (100061212): serine/threonine-protein kinase A-Raf isoform X2 [K08845; EC 2.7.11.1]
- KIF5B (100061228): kinesin-1 heavy chain [K10396; EC 5.6.1.3]
- SLC39A7 (100061379): zinc transporter SLC39A7 isoform X1 [K14713]
- PSMA5 (100061457): proteasome subunit alpha type-5 isoform X1 [K02729; EC 3.4.25.1]
- DVL2 (100061612): segment polarity protein dishevelled homolog DVL-2 isoform X1 [K02353]
- FZD9 (100061635): frizzled-9 [K02842]
- FADD (100061802): FAS-associated death domain protein [K02373]
- NDUFA2 (100061811): NADH dehydrogenase [ubiquinone] 1 alpha subcomplex subunit 2 [K03946]
- PPID (100061820): peptidyl-prolyl cis-trans isomerase D [K05864; EC 5.2.1.8]
- PPP3R1 (100061874): calcineurin subunit B type 1 [K06268]
- COX5B (100061973): cytochrome c oxidase subunit 5B, mitochondrial [K02265]
- IRS1 (100061987): insulin receptor substrate 1 [K16172]
- SLC39A1 (100062274): zinc transporter ZIP1 [K14709]
- PSMC1 (100062573): 26S proteasome regulatory subunit 4 [K03062]
- ATG101 (100062689): autophagy-related protein 101 isoform X2 [K19730]
- CALM1 (100062752): calmodulin-1 [K02183]
- CACNA1F (100062861): voltage-dependent L-type calcium channel subunit alpha-1F isoform X1 [K04853]
- FZD10 (100062909): frizzled-10 [K02842]
- VDAC1 (100062974): voltage-dependent anion-selective channel protein 1 [K05862]
- CSNK2A2 (100063080): casein kinase II subunit alpha' isoform X1 [K03097; EC 2.7.11.1]
- GNAQ (100063136): guanine nucleotide-binding protein G(q) subunit alpha isoform X1 [K04634]
- NDUFS4 (100063168): NADH dehydrogenase [ubiquinone] iron-sulfur protein 4, mitochondrial isoform X1 [K03937]
- MAP2K2 (100063190): dual specificity mitogen-activated protein kinase kinase 2 [K04369; EC 2.7.12.2]
- COX6A2 (100063197): cytochrome c oxidase subunit 6A2, mitochondrial [K02266]
- LRP6 (100063409): low-density lipoprotein receptor-related protein 6 isoform X1 [K03068]
- CDK5 (100063442): cyclin-dependent-like kinase 5 [K02090; EC 2.7.11.22]
- PSMD12 (100063689): 26S proteasome non-ATPase regulatory subunit 12 [K03035]
- WNT9B (100063730): protein Wnt-9b [K01064]
- GRIN2B (100063746): glutamate receptor ionotropic, NMDA 2B [K05210]
- WNT2B (100063931): protein Wnt-2b [K00182]
- CHRM1 (100064117): muscarinic acetylcholine receptor M1 [K04129]
- ATP5MC2 (100064131): ATP synthase F(0) complex subunit C2, mitochondrial [K02128]
- WNT11 (100064184): protein Wnt-11 [K01384]
- PSMD8 (100064192): 26S proteasome non-ATPase regulatory subunit 8 [K03031]
- VDAC2 (100064276): voltage-dependent anion-selective channel protein 2 [K15040]
- PSMA2 (100064293): proteasome subunit alpha type-2 [K02726; EC 3.4.25.1]
- ERN1 (100064339): serine/threonine-protein kinase/endoribonuclease IRE1 [K08852; EC 2.7.11.1, 3.1.26.-]
- ATP2A1 (100064403): sarcoplasmic/endoplasmic reticulum calcium ATPase 1 isoform X2 [K05853; EC 7.2.2.10]
- DKK2 (100064408): dickkopf-related protein 2 [K02165]
- PSMA8 (100064417): proteasome subunit alpha type-7-like [K02731; EC 3.4.25.1]
- APC (100064431): adenomatous polyposis coli protein [K02085]
- KRAS (100064473): GTPase KRas isoform X1 [K07827]
- CALML6 (100064482): LOW QUALITY PROTEIN: calmodulin-like protein 6 [K02183]
- ITPR2 (100064557): inositol 1,4,5-trisphosphate receptor type 2 isoform X1 [K04959]
- PSMC4 (100064604): 26S proteasome regulatory subunit 6B [K03063]
- AKT2 (100064671): RAC-beta serine/threonine-protein kinase [K04456; EC 2.7.11.1]
- NDUFB2 (100064695): NADH dehydrogenase [ubiquinone] 1 beta subcomplex subunit 2, mitochondrial [K03958]
- IL1A (100064969): interleukin-1 alpha precursor [K04383]
- NDUFB7 (100064992): NADH dehydrogenase [ubiquinone] 1 beta subcomplex subunit 7 isoform X2 [K03963]
- NDUFA12 (100065070): NADH dehydrogenase [ubiquinone] 1 alpha subcomplex subunit 12 [K11352]
- AXIN1 (100065116): axin-1 isoform X1 [K02157]
- APOE (100065481): apolipoprotein E [K04524]
- NAE1 (100065540): NEDD8-activating enzyme E1 regulatory subunit isoform X2 [K04532]
- NDUFB10 (100065553): NADH dehydrogenase [ubiquinone] 1 beta subcomplex subunit 10 [K03966]
- 100065732: tubulin alpha-3 chain [K07374]
- BRAF (100065760): serine/threonine-protein kinase B-raf isoform X2 [K04365; EC 2.7.11.1]
- TUBB4A (100065776): tubulin beta-4A chain [K07375]
- SDHC (100065940): succinate dehydrogenase cytochrome b560 subunit, mitochondrial isoform X3 [K00236]
- MAP2K1 (100065996): dual specificity mitogen-activated protein kinase kinase 1 isoform X2 [K04368; EC 2.7.12.2]
- NDUFS2 (100066089): NADH dehydrogenase [ubiquinone] iron-sulfur protein 2, mitochondrial [K03935; EC 7.1.1.2]
- MAPK3 (100066173): mitogen-activated protein kinase 3 [K04371; EC 2.7.11.24]
- INSR (100066248): insulin receptor isoform X1 [K04527; EC 2.7.10.1]
- APP (100066294): amyloid-beta A4 protein isoform X3 [K04520]
- NDUFS1 (100066330): NADH-ubiquinone oxidoreductase 75 kDa subunit, mitochondrial isoform X2 [K03934; EC 7.1.1.2]
- ATP5PF (100066379): ATP synthase-coupling factor 6, mitochondrial [K02131]
- EIF2AK3 (100066488): eukaryotic translation initiation factor 2-alpha kinase 3 isoform X1 [K08860; EC 2.7.11.1]
- CASP8 (100066502): caspase-8 [K04398; EC 3.4.22.61]
- RTN4 (100066612): reticulon-4 isoform X4 [K20720]
- NDUFA7 (100066991): NADH dehydrogenase [ubiquinone] 1 alpha subcomplex subunit 7 [K03951]
- APH1B (100067205): gamma-secretase subunit APH-1B [K06172]
- PSMB7 (100067317): proteasome subunit beta type-7 [K02739; EC 3.4.25.1]
- PSMD7 (100067363): 26S proteasome non-ATPase regulatory subunit 7 [K03038]
- PPP3CA (100067434): serine/threonine-protein phosphatase 2B catalytic subunit alpha isoform isoform X4 [K04348; EC 3.1.3.16]
- NDUFA8 (100067562): NADH dehydrogenase [ubiquinone] 1 alpha subcomplex subunit 8 [K03952]
- SLC39A8 (100067821): zinc transporter ZIP8 isoform X1 [K14714]
- NFKB1 (100067894): nuclear factor NF-kappa-B p105 subunit isoform X4 [K02580]
- NDUFB3 (100067936): NADH dehydrogenase [ubiquinone] 1 beta subcomplex subunit 3 [K03959]
- CSNK2A1 (100067965): casein kinase II subunit alpha [K03097; EC 2.7.11.1]
- TRAF2 (100068006): TNF receptor-associated factor 2 isoform X1 [K03173; EC 2.3.2.27]
- CASP7 (100068258): caspase-7 isoform X1 [K04397; EC 3.4.22.60]
- ADAM10 (100068314): disintegrin and metalloproteinase domain-containing protein 10 isoform X1 [K06704; EC 3.4.24.81]
- PSMB3 (100068477): proteasome subunit beta type-3 [K02735; EC 3.4.25.1]
- NDUFS7 (100068855): NADH dehydrogenase [ubiquinone] iron-sulfur protein 7, mitochondrial [K03940; EC 7.1.1.2]
- IRS3 (100069009): insulin receptor substrate 3 [K17445]
- NDUFAB1 (100069079): acyl carrier protein, mitochondrial isoform X1 [K03955]
- CASP12 (100069290): caspase 12 [K04741; EC 3.4.22.-]
- ATP5MC1 (100069523): ATP synthase F(0) complex subunit C1, mitochondrial [K02128]
- APBB1 (100069964): amyloid-beta A4 precursor protein-binding family B member 1 isoform X2 [K04529]
- ATP5F1C (100069978): ATP synthase subunit gamma, mitochondrial isoform X3 [K02136]
- ATF4 (100070334): cyclic AMP-dependent transcription factor ATF-4 [K04374]
- WNT8B (100070360): protein Wnt-8b [K00714]
- CHUK (100070393): inhibitor of nuclear factor kappa-B kinase subunit alpha isoform X1 [K04467; EC 2.7.11.10]
- 100070422: calmodulin-like protein 3 [K02183]
- NDUFB4 (100070815): NADH dehydrogenase [ubiquinone] 1 beta subcomplex subunit 4 [K03960]
- BACE1 (100071137): beta-secretase 1 isoform X1 [K04521; EC 3.4.23.46]
- CALM3 (100071150): calmodulin-3 [K02183]
- IDE (100071303): insulin-degrading enzyme isoform X2 [K01408; EC 3.4.24.56]
- WNT16 (100071393): protein Wnt-16 [K01558]
- NDUFA5 (100071532): NADH dehydrogenase [ubiquinone] 1 alpha subcomplex subunit 5 [K03949]
- FAS (100071639): tumor necrosis factor receptor superfamily member 6 isoform X1 [K04390]
- WNT4 (100071678): protein Wnt-4 isoform X1 [K00408]
- CDK5R1 (100071764): cyclin-dependent kinase 5 activator 1 [K11716]
- PSMD11 (100071770): 26S proteasome non-ATPase regulatory subunit 11 [K03036]
- RYR3 (100071830): ryanodine receptor 3 [K04963]
- NDUFS6 (100071879): NADH dehydrogenase [ubiquinone] iron-sulfur protein 6, mitochondrial [K03939]
- DKK1 (100071881): dickkopf-related protein 1 precursor [K02165]
- SLC25A31 (100071908): ADP/ATP translocase 4 [K05863]
- 100072403: tubulin alpha-3 chain [K07374]
- NRBF2 (100072436): nuclear receptor-binding factor 2 isoform X1 [K21246]
- ADAM17 (100072496): disintegrin and metalloproteinase domain-containing protein 17 precursor [K06059; EC 3.4.24.86]
- WNT8A (100072609): protein Wnt-8a isoform X3 [K00714]
- ATP2A3 (100072684): sarcoplasmic/endoplasmic reticulum calcium ATPase 3 isoform X4 [K05853; EC 7.2.2.10]
- SLC39A2 (100072701): zinc transporter ZIP2 isoform X1 [K14709]
- MCU (100072824): calcium uniporter protein, mitochondrial [K20858]
- PPP3CB (100072862): serine/threonine-protein phosphatase 2B catalytic subunit beta isoform isoform X1 [K04348; EC 3.1.3.16]
- PSMB6 (100072870): proteasome subunit beta type-6 [K02738; EC 3.4.25.1]
- PPIF (100073016): peptidyl-prolyl cis-trans isomerase F, mitochondrial [K09565; EC 5.2.1.8]
- ULK2 (100073154): serine/threonine-protein kinase ULK2 isoform X1 [K08269; EC 2.7.11.1]
- MAP3K5 (100073186): mitogen-activated protein kinase kinase kinase 5 isoform X1 [K04426; EC 2.7.11.25]
- SLC25A6 (100146128): ADP/ATP translocase 3 [K05863]
- FZD5 (100146215): frizzled-5 [K02375]
- IRS2 (100146249): insulin receptor substrate 2 isoform X1 [K07187]
- NDUFA13 (100146253): NADH dehydrogenase [ubiquinone] 1 alpha subcomplex subunit 13 [K11353]
- PIK3R2 (100146348): phosphatidylinositol 3-kinase regulatory subunit beta [K02649]
- CSF1 (100146493): macrophage colony-stimulating factor 1 isoform X1 [K05453]
- CYC1 (100146668): cytochrome c1, heme protein, mitochondrial [K00413]
- ATP5F1D (100146850): ATP synthase subunit delta, mitochondrial [K02134]
- TUBAL3 (100146855): tubulin alpha chain-like 3 [K07374]
- SLC39A3 (100146878): zinc transporter ZIP3 [K14709]
- NOX1 (100146916): NADPH oxidase 1 [K08008]
- SLC39A4 (100147065): zinc transporter ZIP4 [K14710]
- APC2 (100147102): adenomatous polyposis coli protein 2 isoform X1 [K02085]
- DVL1 (100147200): segment polarity protein dishevelled homolog DVL-1 isoform X1 [K02353]
- MAP2K7 (100147230): dual specificity mitogen-activated protein kinase kinase 7 isoform X1 [K04431; EC 2.7.12.2]
- KLC3 (100147291): kinesin light chain 3 isoform X1 [K10407]
- LRP5 (100147353): low-density lipoprotein receptor-related protein 5 isoform X1 [K03068]
- SLC39A6 (100147463): zinc transporter ZIP6 [K14712]
- UQCR11 (100147519): ubiquinol-cytochrome c reductase subunit 10 [K00420]
- PSMD3 (100147612): 26S proteasome non-ATPase regulatory subunit 3 [K03033]
- DVL3 (100147654): segment polarity protein dishevelled homolog DVL-3 isoform X1 [K02353]
- EIF2AK2 (100147679): interferon-induced, double-stranded RNA-activated protein kinase [K16195; EC 2.7.11.1]
- PSMD4 (100216429): 26S proteasome non-ATPase regulatory subunit 4 [K03029]
- CALM2 (100629145): calmodulin-2 [K02183]
- COX7B2 (100629332): cytochrome c oxidase subunit 7B2, mitochondrial [K02271]
- SDHD (100629334): succinate dehydrogenase [ubiquinone] cytochrome b small subunit, mitochondrial isoform X1 [K00237]
- NDUFC1 (100629515): NADH dehydrogenase [ubiquinone] 1 subunit C1, mitochondrial [K03967]
- TUBB2A (100629875): tubulin beta-2A chain [K07375]
- AXIN2 (100630049): axin-2 [K04385]
- COX7A2 (100630209): cytochrome c oxidase subunit 7a [K02270]
- NDUFB6 (100630340): NADH dehydrogenase [ubiquinone] 1 beta subcomplex subunit 6 [K03962]
- NDUFB1 (100630425): NADH dehydrogenase [ubiquinone] 1 beta subcomplex subunit 1 [K03957]
- COX7C (100630549): cytochrome c oxidase subunit 7c [K02272]
- ATP5F1E (100630568): ATP synthase subunit epsilon, mitochondrial [K02135]
- COX7B (100630758): cytochrome c oxidase subunit 7b [K02271]
- UQCR10 (100630846): ubiquinol-cytochrome c reductase subunit 9 [K00419]
- NDUFC2 (100630892): NADH dehydrogenase (ubiquinone) 1 subunit C2 [K03968]
- FZD7 (102147960): frizzled-7 [K02432]
- PPP3R2 (102148270): calcineurin subunit B type 2 [K06268]
- GRIN2D (102148904): glutamate receptor ionotropic, NMDA 2D [K05212]
- COX6B2 (102149678): cytochrome c oxidase subunit 6b [K02267]
- SEM1 (102150324): LOW QUALITY PROTEIN: 26S proteasome complex subunit SEM1 [K10881]
- COX7A1 (106782100): cytochrome c oxidase subunit 7a [K02270]
- FZD1 (106783041): frizzled-1 [K02432]
- COXFA4 (106783042): cytochrome c oxidase subunit NDUFA4 [K03948]
- 111767785: NADH dehydrogenase (ubiquinone) 1 alpha subcomplex subunit 2 [K03946]
- 111767790: NADH dehydrogenase (ubiquinone) 1 alpha subcomplex subunit 2 [K03946]
- UQCRQ (111767815): ubiquinol-cytochrome c reductase subunit 8 [K00418]
- LOC111768185 (111768185): interleukin-1 beta-like [K04519]
- 111768287: wingless-type MMTV integration site family, member 7 [K00572]
- CYCT (111768755): cytochrome c [K08738]
- COX8C (111770393): cytochrome c oxidase subunit 8 [K02273]
- FZD8 (111771171): LOW QUALITY PROTEIN: frizzled-8 [K02375]
- NDUFA2 (111772123): NADH dehydrogenase (ubiquinone) 1 alpha subcomplex subunit 2 [K03946]
- TUBB3 (111772826): tubulin beta-3 chain [K07375]
- ATF6 (111773414): cyclic AMP-dependent transcription factor ATF-6 alpha [K09054]
- FRAT2 (111773573): GSK-3-binding protein FRAT2 [K03096]
- FRAT1 (111773577): proto-oncogene FRAT1 [K03069]
- WNT10A (111773843): protein Wnt-10a [K01357]
- COX8A (111775959): cytochrome c oxidase subunit 8 [K02273]
- INS (111776000): insulin [K04526]
- ATP2A2 (791242): sarcoplasmic/endoplasmic reticulum calcium ATPase 2 [K05853; EC 7.2.2.10]
- NOS2 (791246): nitric oxide synthase, inducible [K13241; EC 1.14.13.39]
- PTGS2 (791253): prostaglandin G/H synthase 2 precursor [K11987; EC 1.14.99.1]
- ND2 (807844): NADH dehydrogenase subunit 2 [K03879; EC 7.1.1.2]
- COX2 (807845): cytochrome c oxidase subunit II [K02261]
- ND1 (807846): NADH dehydrogenase subunit 1 [K03878; EC 7.1.1.2]
- CYTB (807847): cytochrome b [K00412]
- ND6 (807848): NADH dehydrogenase subunit 6 [K03884; EC 7.1.1.2]
- ATP8 (807849): ATP synthase F0 subunit 8 [K02125]
- COX1 (807850): cytochrome c oxidase subunit I [K02256; EC 7.1.1.9]
- ND4L (807851): NADH dehydrogenase subunit 4L [K03882; EC 7.1.1.2]
- ND4 (807852): NADH dehydrogenase subunit 4 [K03881; EC 7.1.1.2]
- ND5 (807853): NADH dehydrogenase subunit 5 [K03883; EC 7.1.1.2]
- ATP6 (807854): ATP synthase F0 subunit 6 [K02126]
- ND3 (807855): NADH dehydrogenase subunit 3 [K03880; EC 7.1.1.2]
- COX3 (807856): cytochrome c oxidase subunit III [K02262]

Compounds on the reference map, across all species
Hydrogen peroxide; Zinc cation; Copper; Calcium cation; Nitric oxide; Superoxide; D-myo-Inositol 1,4,5-trisphosphate; Hg; 1-Phosphatidyl-1D-myo-inositol 3-phosphate; Phosphatidylinositol-3,4,5-trisphosphate; Fe2+; Amyloid beta protein 40; Amyloid beta protein 42; Peroxynitrite; Manganese(2+); [Protein]-N(epsilon)-(carboxymethyl)lysine; [Protein]-N(epsilon)-(carboxyethyl)lysine; [Protein]-pyrraline; [Protein]-pentosidine

Diseases
- Alzheimer disease (H00056)

Related pathways
- Oxidative phosphorylation; Proteasome; Calcium signaling pathway; Autophagy - animal; Protein processing in endoplasmic reticulum; Apoptosis; Wnt signaling pathway; Insulin signaling pathway; AGE-RAGE signaling pathway in diabetic complications

References
- Dickson DW. Apoptotic mechanisms in Alzheimer neurofibrillary degeneration: cause or effect? J Clin Invest 114:23-7 (2004) doi:10.1172/JCI22317
- Takuma K et al. Mitochondrial dysfunction, endoplasmic reticulum stress, and apoptosis in Alzheimer's disease. J Pharmacol Sci 97:312-6 (2005) doi:10.1254/jphs.CPJ04006X
- Bezprozvanny I and Mattson MP. Neuronal calcium mishandling and the pathogenesis of Alzheimer's disease. Trends Neurosci 31:454-63 (2008) doi:10.1016/j.tins.2008.06.005
- Holscher C. Possible causes of Alzheimer's disease: amyloid fragments, free radicals, and calcium homeostasis. Neurobiol Dis 5:129-41 (1998) PMID:9848086
- Bojarski L et al. Calcium dysregulation in Alzheimer's disease. Neurochem Int 52:621-33 (2008) doi:10.1016/j.neuint.2007.10.002
- Kondratskyi A et al. Ion channels in the regulation of apoptosis. Biochim Biophys Acta 1848:2532-46 (2015) doi:10.1016/j.bbamem.2014.10.030
- Popugaeva E et al. Dysregulation of Intracellular Calcium Signaling in Alzheimer's Disease. Antioxid Redox Signal 29:1176-1188 (2018) doi:10.1089/ars.2018.7506
- Tan Y et al. Calcium channel blockers and Alzheimer's disease. Neural Regen Res 7:137-40 (2012) doi:10.3969/j.issn.1673-5374.2012.02.010
- Small DH et al. Alzheimer's disease and Abeta toxicity: from top to bottom. Nat Rev Neurosci 2:595-8 (2001) doi:10.1038/35086072
- Parihar MS and Hemnani T. Alzheimer's disease pathogenesis and therapeutic interventions. J Clin Neurosci 11:456-67 (2004) doi:10.1016/j.jocn.2003.12.007
- Cowburn RF et al. Presenilin-mediated signal transduction. Physiol Behav 92:93-7 (2007) doi:10.1016/j.physbeh.2007.05.053
- Honarnejad K and Herms J. Presenilins: role in calcium homeostasis. Int J Biochem Cell Biol 44:1983-6 (2012) doi:10.1016/j.biocel.2012.07.019
- Supnet C and Bezprozvanny I. Presenilins function in ER calcium leak and Alzheimer's disease pathogenesis. Cell Calcium 50:303-9 (2011) doi:10.1016/j.ceca.2011.05.013
- Hauptmann S et al. Mitochondrial dysfunction in sporadic and genetic Alzheimer's disease. Exp Gerontol 41:668-73 (2006) doi:10.1016/j.exger.2006.03.012
- Chen Y et al. APP-BP1 mediates APP-induced apoptosis and DNA synthesis and is increased in Alzheimer's disease brain. J Cell Biol 163:27-33 (2003) doi:10.1083/jcb.200304003
- Eckert A et al. March separate, strike together--role of phosphorylated TAU in mitochondrial dysfunction in Alzheimer's disease. Biochim Biophys Acta 1842:1258-66 (2014) doi:10.1016/j.bbadis.2013.08.013
- Strickland MR and Holtzman DM. Dr. Jekyll and Mr. Hyde: ApoE explains opposing effects of neuronal LRP1. J Clin Invest 129:969-971 (2019) doi:10.1172/JCI127578
- Ivins KJ et al. Neuronal apoptosis induced by beta-amyloid is mediated by caspase-8. Neurobiol Dis 6:440-9 (1999) doi:10.1006/nbdi.1999.0268
- Sushma and Mondal AC. Role of GPCR signaling and calcium dysregulation in Alzheimer's disease. Mol Cell Neurosci 101:103414 (2019) doi:10.1016/j.mcn.2019.103414
- Sanz-Blasco S et al. Mitochondrial Ca2+ overload underlies Abeta oligomers neurotoxicity providing an unexpected mechanism of neuroprotection by NSAIDs. PLoS One 3:e2718 (2008) doi:10.1371/journal.pone.0002718
- Mattson MP. ER calcium and Alzheimer's disease: in a state of flux. Sci Signal 3:pe10 (2010) doi:10.1126/scisignal.3114pe10
- Lee SY et al. PS2 mutation increases neuronal cell vulnerability to neurotoxicants through activation of caspase-3 by enhancing of ryanodine receptor-mediated calcium release. FASEB J 20:151-3 (2006) doi:10.1096/fj.05-4017fje;1
- Katayama T et al. Disturbed activation of endoplasmic reticulum stress transducers by familial Alzheimer's disease-linked presenilin-1 mutations. J Biol Chem 276:43446-54 (2001) doi:10.1074/jbc.M104096200
- Lane-Donovan C and Herz J. ApoE, ApoE Receptors, and the Synapse in Alzheimer's Disease. Trends Endocrinol Metab 28:273-284 (2017) doi:10.1016/j.tem.2016.12.001
- Wasser CR and Herz J. Reelin: Neurodevelopmental Architect and Homeostatic Regulator of Excitatory Synapses. J Biol Chem 292:1330-1338 (2017) doi:10.1074/jbc.R116.766782
- Lilja AM et al. Functional interactions of fibrillar and oligomeric amyloid-beta with alpha7 nicotinic receptors in Alzheimer's disease. J Alzheimers Dis 23:335-47 (2011) doi:10.3233/JAD-2010-101242
- Anastasio TJ. Computational identification of potential multitarget treatments for ameliorating the adverse effects of amyloid-beta on synaptic plasticity. Front Pharmacol 5:85 (2014) doi:10.3389/fphar.2014.00085
- Vargas LM et al. Amyloid-beta oligomers synaptotoxicity: The emerging role of EphA4/c-Abl signaling in Alzheimer's disease. Biochim Biophys Acta Mol Basis Dis 1864:1148-1159 (2018) doi:10.1016/j.bbadis.2018.01.023
- Tu S et al. Oligomeric Abeta-induced synaptic dysfunction in Alzheimer's disease. Mol Neurodegener 9:48 (2014) doi:10.1186/1750-1326-9-48
- Palomer E et al. Wnt Signaling Deregulation in the Aging and Alzheimer's Brain. Front Cell Neurosci 13:227 (2019) doi:10.3389/fncel.2019.00227
- Vallee A and Lecarpentier Y. Alzheimer Disease: Crosstalk between the Canonical Wnt/Beta-Catenin Pathway and PPARs Alpha and Gamma. Front Neurosci 10:459 (2016) doi:10.3389/fnins.2016.00459
- Origlia N et al. MAPK, beta-amyloid and synaptic dysfunction: the role of RAGE. Expert Rev Neurother 9:1635-45 (2009) doi:10.1586/ern.09.107
- Srikanth V et al. Advanced glycation endproducts and their receptor RAGE in Alzheimer's disease. Neurobiol Aging 32:763-77 (2011) doi:10.1016/j.neurobiolaging.2009.04.016
- Pigino G et al. Alzheimer's presenilin 1 mutations impair kinesin-based axonal transport. J Neurosci 23:4499-508 (2003) doi:10.1523/JNEUROSCI.23-11-04499.2003
- Roy S et al. Axonal transport defects: a common theme in neurodegenerative diseases. Acta Neuropathol 109:5-13 (2005) doi:10.1007/s00401-004-0952-x
- Ferreira ST et al. Soluble amyloid-beta oligomers as synaptotoxins leading to cognitive impairment in Alzheimer's disease. Front Cell Neurosci 9:191 (2015) doi:10.3389/fncel.2015.00191
- De Felice FG et al. How does brain insulin resistance develop in Alzheimer's disease? Alzheimers Dement 10:S26-32 (2014) doi:10.1016/j.jalz.2013.12.004
- Bedse G et al. Aberrant insulin signaling in Alzheimer's disease: current knowledge. Front Neurosci 9:204 (2015) doi:10.3389/fnins.2015.00204
- Funderburk SF et al. Cell "self-eating" (autophagy) mechanism in Alzheimer's disease. Mt Sinai J Med 77:59-68 (2010) doi:10.1002/msj.20161
